Haecon_GEMv03_fromWorm (haecon-GEM): Transport reactions (part 2 of 15)
Organism: Haemonchus contortus
3365 reactions and 250 genes.

- ATP [cytosol] + H2O [cytosol] + Taurohyocholic acid; N-(3alpha,6alpha,7alpha-Trihydroxy-5beta-cholan-24-oyl)taurine [cytosol] -> ADP [cytosol] + H+ [cytosol] + Pi [cytosol] + Taurohyocholic acid; N-(3alpha,6alpha,7alpha-Trihydroxy-5beta-cholan-24-oyl)taurine [extracellular]. taurohyocholic acid ABC bile acid transporter, encoded by V3C99_010198 or V3C99_017265. PMID 25210150, 26579438.
- ATP [cytosol] + H2O [cytosol] + Isochenodeoxycholic acid; 3beta,7alpha,12alpha-Trihydroxy-5beta-cholanic acid [cytosol] -> ADP [cytosol] + H+ [cytosol] + Pi [cytosol] + Isochenodeoxycholic acid; 3beta,7alpha,12alpha-Trihydroxy-5beta-cholanic acid [extracellular]. Isocholic acid ABC bile acid transporter, encoded by V3C99_010198 or V3C99_017265. PMID 25210150, 26579438, 23506869.
- ATP [cytosol] + H2O [cytosol] + Isochenodeoxycholic acid; 3beta,7alpha-Dihydroxy-5beta-cholanic acid [cytosol] -> ADP [cytosol] + H+ [cytosol] + Pi [cytosol] + Isochenodeoxycholic acid; 3beta,7alpha-Dihydroxy-5beta-cholanic acid [extracellular]. Isochenodeoxycholic acid ABC bile acid transporter, encoded by V3C99_010198 or V3C99_017265. PMID 25210150, 26579438, 23506869.
- ATP [cytosol] + H2O [cytosol] + Hyocholic acid; gamma-Muricholate [cytosol] -> ADP [cytosol] + H+ [cytosol] + Pi [cytosol] + Hyocholic acid; gamma-Muricholate [extracellular]. hyocholic acid ABC bile acid transporter, encoded by V3C99_010198 or V3C99_017265. PMID 25210150, 26579438.
- Hyocholic acid; gamma-Muricholate [cytosol] <-> Hyocholic acid; gamma-Muricholate [endoplasmic reticulum]. Bile salt transport (hyocholic acid), no gene assigned. PMID 15975683.
- ATP [cytosol] + H2O [cytosol] + Coprostanol [cytosol] -> ADP [cytosol] + H+ [cytosol] + Pi [cytosol] + Coprostanol [extracellular]. Coprostanol ABC bile acid transporter, encoded by V3C99_010198 or V3C99_017265. PMID 25210150, 26579438, 23506869.
- ATP [cytosol] + H2O [cytosol] + 7-Dehydrocholic acid; 7-Oxodeoxycholic acid; 7oxo-3alpha,12alpha-Dihydroxy-5beta-cholan-24-oic acid [cytosol] -> ADP [cytosol] + H+ [cytosol] + Pi [cytosol] + 7-Dehydrocholic acid; 7-Oxodeoxycholic acid; 7oxo-3alpha,12alpha-Dihydroxy-5beta-cholan-24-oic acid [extracellular]. 7-Dehydrocholic acid ABC bile acid transporter, encoded by V3C99_010198 or V3C99_017265. PMID 25210150, 26579438, 23506869.
- ATP [cytosol] + H2O [cytosol] + 7-Dehydrochenodeoxycholic acid; 7oxo-3alpha-hydroxy-5beta-cholan-24-oic acid [cytosol] -> ADP [cytosol] + H+ [cytosol] + Pi [cytosol] + 7-Dehydrochenodeoxycholic acid; 7oxo-3alpha-hydroxy-5beta-cholan-24-oic acid [extracellular]. 7-Dehydrochenodeoxycholic acid ABC bile acid transporter, encoded by V3C99_010198 or V3C99_017265. PMID 25210150, 26579438, 23506869.
- ATP [cytosol] + H2O [cytosol] + 3-dehydro-Lithocholate [cytosol] -> ADP [cytosol] + H+ [cytosol] + Pi [cytosol] + 3-dehydro-Lithocholate [extracellular]. 3-dehydro-lithocholic acid ABC bile acid transporter, encoded by V3C99_010198 or V3C99_017265. PMID 25210150, 26579438.
- ATP [cytosol] + H2O [cytosol] + 3-dehydro-Deoxycholate [cytosol] -> ADP [cytosol] + H+ [cytosol] + Pi [cytosol] + 3-dehydro-Deoxycholate [extracellular]. 3-dehydro-deoxycholic acid ABC bile acid transporter, encoded by V3C99_010198 or V3C99_017265. PMID 25210150, 26579438.
- ATP [cytosol] + H2O [cytosol] + 3-Dehydrocholic acid; 3oxo-7alpha,12alpha-Dihydroxy-5beta-cholan-24-oic acid [cytosol] -> ADP [cytosol] + H+ [cytosol] + Pi [cytosol] + 3-Dehydrocholic acid; 3oxo-7alpha,12alpha-Dihydroxy-5beta-cholan-24-oic acid [extracellular]. 3-Dehydrocholic acid  ABC bile acid transporter, encoded by V3C99_010198 or V3C99_017265. PMID 25210150, 26579438, 23506869.
- ATP [cytosol] + H2O [cytosol] + 3-Dehydrochenodeoxychollyc acid; 7oxo-3alpha-hydroxy-5beta-cholan-24-oic acid [cytosol] -> ADP [cytosol] + H+ [cytosol] + Pi [cytosol] + 3-Dehydrochenodeoxychollyc acid; 7oxo-3alpha-hydroxy-5beta-cholan-24-oic acid [extracellular]. 3-Dehydrochenodeoxycholic acid ABC bile acid transporter, encoded by V3C99_010198 or V3C99_017265. PMID 25210150, 26579438, 23506869.
- triiodothyronine [cytosol] <-> triiodothyronine [endoplasmic reticulum]. MAR06797, no gene assigned.
- HCO3- [cytosol] + prostaglandin E2 [extracellular] -> HCO3- [extracellular] + prostaglandin E2 [cytosol]. MAR06101, encoded by V3C99_001827.
- prostaglandin E2 [endoplasmic reticulum] <-> prostaglandin E2 [cytosol]. Transport of Prostaglandin E2, Endoplasmatic Reticulum (EC 6.2.1.2), no gene assigned.
- prostaglandin E2 [mitochondria] <-> prostaglandin E2 [cytosol]. Transport of Prostaglandin E2, Mitochondrial, no gene assigned.
- estrone 3-sulfate [extracellular] + HCO3- [cytosol] -> estrone 3-sulfate [cytosol] + HCO3- [extracellular]. MAR06129, encoded by V3C99_001827.
- estrone 3-sulfate [cytosol] <-> estrone 3-sulfate [endoplasmic reticulum]. MAR07944, no gene assigned.
- ATP [cytosol] + estrone 3-sulfate [cytosol] + H2O [cytosol] -> ADP [cytosol] + estrone 3-sulfate [extracellular] + H+ [cytosol] + Pi [cytosol]. Estrone-Sulphate Transport by ABCa11, encoded by V3C99_019165.
- chloride [extracellular] + HCO3- [cytosol] -> chloride [cytosol] + HCO3- [extracellular]. MAR06525, encoded by V3C99_004763 or V3C99_016608.
- 2 chloride [extracellular] + HCO3- [cytosol] -> 2 chloride [cytosol] + HCO3- [extracellular]. MAR06532, encoded by V3C99_004763 or V3C99_009264 or V3C99_010285.
- chloride [extracellular] + 2 HCO3- [cytosol] -> chloride [cytosol] + 2 HCO3- [extracellular]. MAR06534, encoded by V3C99_016608 or V3C99_019096.
- estradiol-17beta 3-glucuronide [extracellular] + HCO3- [cytosol] -> estradiol-17beta 3-glucuronide [cytosol] + HCO3- [extracellular]. MAR07651, encoded by V3C99_001827.
- estradiol-17beta 3-glucuronide [cytosol] <-> estradiol-17beta 3-glucuronide [endoplasmic reticulum]. MAR07649, encoded by V3C99_001827.
- 2 HCO3- [cytosol] + oxalate [extracellular] -> 2 HCO3- [extracellular] + oxalate [cytosol]. MAR07902, encoded by V3C99_009264 or V3C99_010285 or V3C99_016608.
- 2 chloride [extracellular] + oxalate [cytosol] -> 2 chloride [cytosol] + oxalate [extracellular]. MAR06531, encoded by V3C99_009264 or V3C99_010285.
- oxalate [cytosol] + 2 sulfate [extracellular] -> oxalate [extracellular] + 2 sulfate [cytosol]. MAR08736, encoded by V3C99_009264 or V3C99_010285.
- chloride [extracellular] + 2 sulfate [cytosol] -> chloride [cytosol] + 2 sulfate [extracellular]. MAR06530, encoded by V3C99_009264 or V3C99_010285.
- 2 H+ [extracellular] + sulfate [extracellular] -> 2 H+ [cytosol] + sulfate [cytosol]. MAR09590, encoded by V3C99_009264 or V3C99_010285 or V3C99_016608.
- succinate [cytosol] + sulfate [mitochondria] <-> succinate [mitochondria] + sulfate [cytosol]. MAR04863, encoded by V3C99_001395. PMID 14598172, 10585886, 4424886, 4441366, 5099217, 8329439.
- succinate [cytosol] + sulfite [mitochondria] <-> succinate [mitochondria] + sulfite [cytosol]. MAR04864, encoded by V3C99_001395. PMID 14598172, 10585886, 4424886, 4441366, 5099217, 8329439.
- Na+ [cytosol] + sulfite [cytosol] <-> Na+ [extracellular] + sulfite [extracellular]. MAR03951, no gene assigned.
- methylmalonate [cytosol] + sulfite [extracellular] <-> sulfite [cytosol] + methylmalonate [extracellular]. Transport of Methylmalonate, Antiport with Sulphite, no gene assigned. PMID 18213522.
- methylmalonate [cytosol] + sulfate [extracellular] <-> sulfate [cytosol] + methylmalonate [extracellular]. Transport of Methylmalonate, Antiport with Sulphate, no gene assigned. PMID 18213522.
- methylmalonate [cytosol] + thiosulfate [extracellular] <-> thiosulfate [cytosol] + methylmalonate [extracellular]. Transport of Methylmalonate, Antiport with Thio-Sulphate, no gene assigned. PMID 18213522.
- methylmalonate [cytosol] + Pi [extracellular] <-> Pi [cytosol] + methylmalonate [extracellular]. Transport of Methylmalonate, Antiport with Phsophate, no gene assigned. PMID 18213522.
- malate [cytosol] + thiosulfate [mitochondria] <-> malate [mitochondria] + thiosulfate [cytosol]. MAR06522, encoded by V3C99_001395.
- malate [mitochondria] + OAA [cytosol] -> malate [cytosol] + OAA [mitochondria]. MAR03949, no gene assigned.
- malate [cytosol] + Pi [mitochondria] -> malate [mitochondria] + Pi [cytosol]. MAR04865, encoded by V3C99_001395. PMID 14598172, 10585886, 4424886, 4441366, 5099217, 8329439.
- malate [cytosol] + sulfate [mitochondria] <-> malate [mitochondria] + sulfate [cytosol]. MAR04867, encoded by V3C99_001395. PMID 14598172, 10585886, 4424886, 4441366, 5099217, 8329439.
- malate [cytosol] + sulfite [mitochondria] <-> malate [mitochondria] + sulfite [cytosol]. MAR04868, encoded by V3C99_001395. PMID 14598172, 10585886, 4424886, 4441366, 5099217, 8329439.
- 2 ferricytochrome C [mitochondria] + H2O [cytosol] + sulfite [cytosol] -> 2 ferrocytochrome C [mitochondria] + 2 H+ [cytosol] + sulfate [cytosol]. sulfite:ferricytochrome-c oxidoreductase (EC 1.8.2.1), encoded by V3C99_007944. PMID 17459792.
- malonate [cytosol] + sulfate [mitochondria] <-> malonate [mitochondria] + sulfate [cytosol]. MAR04871, encoded by V3C99_001395. PMID 14598172, 10585886, 4424886, 4441366, 5099217, 8329439.
- malonate [cytosol] + sulfite [mitochondria] <-> malonate [mitochondria] + sulfite [cytosol]. MAR04872, encoded by V3C99_001395. PMID 14598172, 10585886, 4424886, 4441366, 5099217, 8329439.
- sulfate [cytosol] <-> sulfate [lysosome]. MAR07770, no gene assigned.
- sulfate [endoplasmic reticulum] <-> sulfate [cytosol]. MAR09626, no gene assigned.
- ATP [cytosol] + H2O [cytosol] + sulfate [cytosol] -> ADP [cytosol] + H+ [cytosol] + Pi [cytosol] + sulfate [extracellular]. Active Transport (EC 4.1.3.6), no gene assigned. PMID 15297262.
- sulfate [cytosol] + quinolinate [extracellular] <-> quinolinate [cytosol] + sulfate [extracellular]. Transport of Quinolinic Acid, encoded by V3C99_016859.
- folate [extracellular] + sulfate [cytosol] <-> folate [cytosol] + sulfate [extracellular]. Folate Transport by Oats, encoded by V3C99_011097 or V3C99_016859.
- malate [peroxisome] <-> malate [cytosol]. Transport Reaction for Malate, no gene assigned. PMID 17173541.
- malate [extracellular] <-> malate [cytosol]. Transport of L-Malate, no gene assigned.
- oxalate [cytosol] + Pi [mitochondria] -> oxalate [mitochondria] + Pi [cytosol]. MAR06331, encoded by V3C99_001395. PMID 14598172, 10585886, 4424886, 4441366, 5099217, 8329439.
- 2 HCO3- [cytosol] + Na+ [cytosol] -> 2 HCO3- [extracellular] + Na+ [extracellular]. MAR08076, encoded by V3C99_004763.
- 3 HCO3- [cytosol] + Na+ [cytosol] -> 3 HCO3- [extracellular] + Na+ [extracellular]. MAR08077, encoded by V3C99_004763.
- HCO3- [cytosol] + prostaglandin I2 [extracellular] -> HCO3- [extracellular] + prostaglandin I2 [cytosol]. MAR08937, no gene assigned.
- prostaglandin I2 [cytosol] <-> prostaglandin I2 [extracellular]. MAR06274, encoded by V3C99_016859. PMID 12883891, 12856180, 11023036, 1554704, 18021224, 4553030, 793184, 8725559, 8781017, 12739169.
- prostaglandin I2 [cytosol] <-> prostaglandin I2 [endoplasmic reticulum]. MAR01309, no gene assigned.
- prostaglandin I2 <-> 15-Keto-Prostaglandin F2A in the cytosol. Formation of Prostaglandin I2, no gene assigned. PMID 21962087.
- L-lactate [extracellular] + 15-Keto-Prostaglandin F2A [cytosol] <-> L-lactate [cytosol] + 15-Keto-Prostaglandin F2A [extracellular]. Transport of 15-Keto-Prostaglandin F2A, Lactate Antiport (EC 3.1.1.4), no gene assigned. PMID 11997326.
- H+ [extracellular] + L-lactate [extracellular] <-> H+ [cytosol] + L-lactate [cytosol]. MAR05998, encoded by V3C99_014962. PMID 12739169, 18305372, 11101640, 23935841, 31719150.
- L-lactate [cytosol] + pyruvate [extracellular] <-> L-lactate [extracellular] + pyruvate [cytosol]. MAR06018, encoded by V3C99_014962. PMID 12739169.
- acetate [extracellular] + L-lactate [cytosol] <-> acetate [cytosol] + L-lactate [extracellular]. MAR06033, encoded by V3C99_014962. PMID 12739169.
- acetate [cytosol] + pyruvate [extracellular] <-> acetate [extracellular] + pyruvate [cytosol]. MAR06015, encoded by V3C99_014962. PMID 12739169.
- acetate [extracellular] + H+ [extracellular] -> acetate [cytosol] + H+ [cytosol]. MAR04935, encoded by V3C99_014962. PMID 12107270, 12739169, 12829793, 17173541, 17245649, 18305372, 18375207, 8476015, 8557697, 9651205, 9786900.
- acetate [cytosol] + formate [extracellular] <-> acetate [extracellular] + formate [cytosol]. MAR06031, encoded by V3C99_014962. PMID 12739169.
- acetate [cytosol] + propanoate [extracellular] <-> acetate [extracellular] + propanoate [cytosol]. MAR06032, encoded by V3C99_014962. PMID 12739169.
- acetate [cytosol] + butyrate [extracellular] <-> acetate [extracellular] + butyrate [cytosol]. MAR06034, encoded by V3C99_014962. PMID 12739169.
- acetate [cytosol] + retinoate [extracellular] <-> acetate [extracellular] + retinoate [cytosol]. MAR06035, encoded by V3C99_014962. PMID 12739169.
- pyruvate [cytosol] + retinoate [extracellular] <-> pyruvate [extracellular] + retinoate [cytosol]. MAR06020, encoded by V3C99_014962. PMID 12739169.
- H+ [extracellular] + pyruvate [extracellular] -> H+ [cytosol] + pyruvate [cytosol]. MAR04928, encoded by V3C99_014962. PMID 12739169, 18305372.
- formate [cytosol] + pyruvate [extracellular] <-> formate [extracellular] + pyruvate [cytosol]. MAR06016, encoded by V3C99_014962. PMID 12739169.
- formate [cytosol] + propanoate [extracellular] <-> formate [extracellular] + propanoate [cytosol]. MAR06037, encoded by V3C99_014962. PMID 12739169.
- formate [extracellular] + L-lactate [cytosol] <-> formate [cytosol] + L-lactate [extracellular]. MAR06038, encoded by V3C99_014962. PMID 12739169.
- butyrate [cytosol] + formate [extracellular] <-> butyrate [extracellular] + formate [cytosol]. MAR06039, encoded by V3C99_014962. PMID 12739169.
- butyrate [cytosol] + propanoate [extracellular] <-> butyrate [extracellular] + propanoate [cytosol]. MAR06043, encoded by V3C99_014962. PMID 12739169.
- butyrate [extracellular] + L-lactate [cytosol] <-> butyrate [cytosol] + L-lactate [extracellular]. MAR06048, encoded by V3C99_014962. PMID 12739169.
- butyrate [cytosol] + retinoate [extracellular] <-> butyrate [extracellular] + retinoate [cytosol]. MAR06051, encoded by V3C99_014962. PMID 12739169.
- butyrate [extracellular] + Na+ [extracellular] <-> butyrate [cytosol] + Na+ [cytosol]. Butyrate Transport by Smct1, encoded by V3C99_009171.
- butyrate [cytosol] + H+ [cytosol] <-> H+ [mitochondria] + butyrate [mitochondria]. Butyrate Mitochondrial Transport via Proton Symport, Reversible, encoded by V3C99_014962.
- butyrate [extracellular] + H+ [extracellular] <-> butyrate [cytosol] + H+ [cytosol]. Butyrate Transport via Proton Symport, Reversible, encoded by V3C99_014962. PMID 10510291, 11827462, 12739169, 7835905, 8476015, 9508842, 9649795, 9824713.
- formate [cytosol] + retinoate [extracellular] <-> formate [extracellular] + retinoate [cytosol]. MAR06040, encoded by V3C99_014962. PMID 12739169.
- propanoate [cytosol] + retinoate [extracellular] <-> propanoate [extracellular] + retinoate [cytosol]. MAR06044, encoded by V3C99_014962. PMID 12739169.
- propanoate [cytosol] + pyruvate [extracellular] <-> propanoate [extracellular] + pyruvate [cytosol]. MAR06017, encoded by V3C99_014962. PMID 12739169.
- L-lactate [cytosol] + propanoate [extracellular] <-> L-lactate [extracellular] + propanoate [cytosol]. MAR06042, encoded by V3C99_014962. PMID 12739169.
- L-lactate [cytosol] + retinoate [extracellular] <-> L-lactate [extracellular] + retinoate [cytosol]. MAR06049, encoded by V3C99_014962. PMID 12739169.
- L-lactate [extracellular] + Na+ [extracellular] -> L-lactate [cytosol] + Na+ [cytosol]. MAR08515, encoded by V3C99_009171.
- L-lactate [cytosol] + urate [extracellular] -> L-lactate [extracellular] + urate [cytosol]. MAR09622, encoded by V3C99_016859.
- L-lactate [extracellular] + prostaglandin A2 [cytosol] <-> L-lactate [cytosol] + prostaglandin A2 [extracellular]. Transport of Prostaglandin A2, Lactate Antiport, no gene assigned. PMID 11997326.
- H+ [cytosol] + L-lactate [cytosol] <-> H+ [mitochondria] + L-lactate [mitochondria]. MAR05411, encoded by V3C99_014962. PMID 12811560, 18305372.
- H+ [cytosol] + L-lactate [cytosol] <-> H+ [peroxisome] + L-lactate [peroxisome]. MAR03007, encoded by V3C99_014962. PMID 12739169, 18305372.
- L-lactate [peroxisome] -> L-lactate [cytosol]. Lactate Transport, no gene assigned. PMID 17173541.
- L-lactate [cytosol] -> L-lactate [mitochondria]. Transport of L-Lactate via Diffusion, Mitochondrial (EC 2.3.1.21), encoded by V3C99_013343. PMID 12096044, 16126913, 9733774.
- L-lactate [extracellular] + prostaglandin J2 [cytosol] <-> L-lactate [cytosol] + prostaglandin J2 [extracellular]. Transport of Prostaglandin J2, Lactate Antiport, no gene assigned. PMID 11997326.
- L-lactate [extracellular] + prostaglandin E3 [cytosol] <-> L-lactate [cytosol] + prostaglandin E3 [extracellular]. Transport of Prostaglandin E3, Lactate Antiport, no gene assigned. PMID 11997326.
- 6-oxo-prostaglandin F1alpha [cytosol] + L-lactate [extracellular] <-> L-lactate [cytosol] + 6-oxo-prostaglandin F1alpha [extracellular]. Transport of 6-Oxo-Prostaglandin F1Alpha, Lactate Antiport, no gene assigned. PMID 11997326.
- 15-deoxy-PGD2 [cytosol] + L-lactate [extracellular] <-> L-lactate [cytosol] + 15-deoxy-PGD2 [extracellular]. Transport of 15-Deoxy-Pgd2, Antiport with Lactate, no gene assigned. PMID 11997326.
- prostaglandin E3 [cytosol] <-> prostaglandin E3 [extracellular]. MAR06269, no gene assigned. PMID 12883891, 12856180, 11023036, 1554704, 18021224, 4553030, 793184, 8725559, 8781017, 12739169.
- prostaglandin J2 [cytosol] <-> prostaglandin J2 [extracellular]. Transport of Prostaglandin J2, Diffusion, no gene assigned.
- prostaglandin A2 [cytosol] <-> prostaglandin A2 [extracellular]. MAR06260, no gene assigned. PMID 12883891, 12856180, 11023036, 1554704, 18021224, 4553030, 793184, 8725559, 8781017, 12739169.
- retinoate [cytosol] <-> retinoate [extracellular]. MAR08721, no gene assigned.
- retinoate [cytosol] -> retinoate [endoplasmic reticulum]. MAR08722, no gene assigned.
- retinoate [cytosol] <-> retinoate [nucleus]. Retinoate Transport, Nuclear (EC 1.5.1.12), no gene assigned. PMID 1503811.
- propanoate [cytosol] -> propanoate [mitochondria]. Propionate Transport, Diffusion, no gene assigned. PMID 8135845.
- Na+ [extracellular] + propanoate [extracellular] <-> Na+ [cytosol] + propanoate [cytosol]. Propionate Transport by Smct1, encoded by V3C99_009171.
- propanoate [extracellular] -> propanoate [cytosol]. Propionate Transport, Diffusion, no gene assigned. PMID 8135845.
- H+ [cytosol] + pyruvate [cytosol] -> H+ [mitochondria] + pyruvate [mitochondria]. MAR04926, encoded by V3C99_002491 and V3C99_006396. PMID 22628558, 27317664.
- acetoacetate [cytosol] + pyruvate [mitochondria] <-> acetoacetate [mitochondria] + pyruvate [cytosol]. MAR05426, no gene assigned.
- H+ [cytosol] + pyruvate [cytosol] <-> H+ [peroxisome] + pyruvate [peroxisome]. MAR04930, encoded by V3C99_014962. PMID 12739169, 18305372.
- Na+ [extracellular] + pyruvate [extracellular] <-> Na+ [cytosol] + pyruvate [cytosol]. Pyruvate Transport by Smct1, encoded by V3C99_009171.
- chloride [extracellular] + 2 formate [cytosol] -> chloride [cytosol] + 2 formate [extracellular]. MAR06529, encoded by V3C99_016608.
- 2 chloride [extracellular] + formate [cytosol] -> 2 chloride [cytosol] + formate [extracellular]. MAR08670, encoded by V3C99_009264 or V3C99_010285.
- formate [cytosol] <-> formate [mitochondria]. MAR04944, encoded by V3C99_018879 or V3C99_018880. PMID 11300510, 16171773, 18288723, 3768436, 911815.
- formate [cytosol] <-> formate [nucleus]. MAR08871, no gene assigned.
- formate [cytosol] <-> formate [endoplasmic reticulum]. MAR04942, encoded by V3C99_018879 or V3C99_018880. PMID 11300510, 16171773, 18288723, 3768436, 911815.
- acetate [peroxisome] <-> acetate [cytosol]. MAR09679, no gene assigned.
- acetate [cytosol] + H+ [cytosol] <-> acetate [mitochondria] + H+ [mitochondria]. Acetate Mitochondrial Transport via Proton Symport (EC 2.1.1.4), no gene assigned. PMID 10198029, 15755952.
- HCO3- [cytosol] <-> HCO3- [mitochondria]. Free Diffusion, no gene assigned. PMID 911815.
- malonate [cytosol] <-> malonate [extracellular]. MAR07903, no gene assigned.
- thyroxine [cytosol] <-> thyroxine [extracellular]. MAR06055, encoded by V3C99_001827. PMID 12883891, 12856180, 11023036, 1554704, 18021224, 4553030, 793184, 8725559, 8781017, 12739169.
- Pi [mitochondria] + succinate [cytosol] -> Pi [cytosol] + succinate [mitochondria]. MAR04862, encoded by V3C99_001395. PMID 14598172, 10585886, 4424886, 4441366, 5099217, 8329439.
- succinate [cytosol] <-> succinate [peroxisome]. MAR06987, no gene assigned.
- AKG [cytosol] + Indoxyl Sulfate [extracellular] -> AKG [extracellular] + Indoxyl Sulfate [cytosol]. Indoxyl Sulfate Transport into the Kidney via Oat1 (Slc22A6), encoded by V3C99_016859. PMID 21476605, 21343587, 21303967.
- AKG [extracellular] + 2-Hydroxy-Glutarate [cytosol] <-> AKG [cytosol] + 2-Hydroxy-Glutarate [extracellular]. Transport of 2-Hydroxy-Glutarate, Extracellular, Antiport, encoded by V3C99_016859.
- AKG [extracellular] + Glutarate [cytosol] <-> AKG [cytosol] + Glutarate [extracellular]. Transport of Glutarate, Extracellular, Antiport, encoded by V3C99_016859.
- AKG [cytosol] + 5-hydroxytryptophol [extracellular] <-> 5-hydroxytryptophol [cytosol] + AKG [extracellular]. Transport by Oat1/Oat3 into Extracellular Space, encoded by V3C99_016859. PMID 14737013.
- 2-aminoadipate 6-semialdehyde [cytosol] + L-2-aminoadipate [mitochondria] <-> 2-aminoadipate 6-semialdehyde [mitochondria] + L-2-aminoadipate [cytosol]. MAR04738, no gene assigned.
- L-2-aminoadipate [extracellular] <-> L-2-aminoadipate [cytosol]. Transport of L-2-Aminoadipate, no gene assigned.
- dehydroepiandrosterone sulfate [cytosol] <-> dehydroepiandrosterone sulfate [endoplasmic reticulum]. MAR07951, no gene assigned.
- ATP [cytosol] + dehydroepiandrosterone sulfate [cytosol] + H2O [cytosol] -> ADP [cytosol] + dehydroepiandrosterone sulfate [extracellular] + H+ [cytosol] + Pi [cytosol]. Dhea Transport by ABCa11, encoded by V3C99_019165.
- dehydroepiandrosterone sulfate [extracellular] -> dehydroepiandrosterone sulfate [cytosol]. MAR06249, encoded by V3C99_019165. PMID 12883891, 12856180, 11023036, 1554704, 18021224, 4553030, 793184, 8725559, 8781017, 12739169.
- acetoacetate [cytosol] + H+ [cytosol] -> acetoacetate [mitochondria] + H+ [mitochondria]. MAR04977, encoded by V3C99_014962. PMID 12739169, 18305372.
- acetoacetate [cytosol] <-> acetoacetate [peroxisome]. Acetoacetate Intracellular Transport Unknown Mechanism (EC 2.3.1.16), no gene assigned.
- (R)-3-hydroxybutanoate [cytosol] + H+ [cytosol] -> (R)-3-hydroxybutanoate [mitochondria] + H+ [mitochondria]. MAR05016, encoded by V3C99_014962. PMID 12739169, 18305372.
- (R)-3-hydroxybutanoate [mitochondria] + H+ [inner mitochondria] -> (R)-3-hydroxybutanoate [cytosol] + H+ [mitochondria]. MAR05015, no gene assigned.
- 2-hydroxybutyrate [extracellular] + H+ [extracellular] -> 2-hydroxybutyrate [cytosol] + H+ [cytosol]. MAR08075, encoded by V3C99_014962.
- hydroxide [extracellular] + THF [cytosol] <-> hydroxide [cytosol] + THF [extracellular]. MAR07685, encoded by V3C99_018879 or V3C99_018880. PMID 9602167.
- hydroxide [cytosol] + thiamin-P [extracellular] <-> hydroxide [extracellular] + thiamin-P [cytosol]. MAR07686, encoded by V3C99_018879 or V3C99_018880. PMID 9602167.
- 3 hydroxide [extracellular] + thiamin-PPP [cytosol] -> 3 hydroxide [cytosol] + thiamin-PPP [extracellular]. MAR07687, encoded by V3C99_018879 or V3C99_018880. PMID 9602167.
- 20alpha-hydroxy-4-pregnen-3-one [extracellular] + hydroxide [cytosol] <-> 20alpha-hydroxy-4-pregnen-3-one [cytosol] + hydroxide [extracellular]. Hydroxyprogesterone Transport, Antiport, encoded by V3C99_018879 or V3C99_018880. PMID 17687501.
- 20alpha-hydroxy-4-pregnen-3-one [cytosol] <-> 20alpha-hydroxy-4-pregnen-3-one [extracellular]. MAR07977, no gene assigned.
- 20alpha-hydroxy-4-pregnen-3-one [extracellular] + ATP [cytosol] + H2O [cytosol] + Na+ [extracellular] -> 20alpha-hydroxy-4-pregnen-3-one [cytosol] + ADP [cytosol] + H+ [cytosol] + Na+ [cytosol] + Pi [cytosol]. Hydroxyprogesterone Transport, Active, no gene assigned. PMID 14980004.
- 4-coumarate [cytosol] + hydroxide [extracellular] <-> hydroxide [cytosol] + 4-coumarate [extracellular]. Transport of Trans-4-Coumarate, Extracellular, encoded by V3C99_011097 or V3C99_016859. PMID 21538853, 17229912.
- hydroxide [cytosol] + 5,10-methylene-THF [extracellular] <-> 5,10-methylene-THF [cytosol] + hydroxide [extracellular]. Transport by Rfc into Extracellular Space, encoded by V3C99_018879 or V3C99_018880. PMID 12852262.
- 5,10-methylene-THF [cytosol] <-> 5,10-methylene-THF [mitochondria]. MAR03950, no gene assigned.
- 5,10-methylene-THF [cytosol] + ATP [cytosol] + H2O [cytosol] -> ADP [cytosol] + H+ [cytosol] + Pi [cytosol] + 5,10-methylene-THF [extracellular]. Transport by ABCa11 into Extracellular Space, encoded by V3C99_002790 or V3C99_006669 or V3C99_008223 or V3C99_008229 or V3C99_008672 or V3C99_008675 or V3C99_010198 or V3C99_017265 or V3C99_019165. PMID 21568705.
- H+ [extracellular] + 5,10-methylene-THF [extracellular] -> 5,10-methylene-THF [cytosol] + H+ [cytosol]. Transport by Pcet into Extracellular Space, encoded by V3C99_008181. PMID 24653705, 23609145.
- H2O [cytosol] + thiamin-P [extracellular] <-> H2O [extracellular] + thiamin-P [cytosol]. Thiamine Monophosphate Transport in via Anion Antiport, encoded by V3C99_018879 or V3C99_018880. PMID 10542220, 14770311.
- H2O [mitochondria] + thiamin-P [cytosol] <-> H2O [cytosol] + thiamin-P [mitochondria]. Thiamine Monophosphate Transport, Mitochondrial, no gene assigned. PMID 12014993, 9755848.
- thiamin-P [extracellular] <-> thiamin-P [cytosol]. Thiamine Monophosphate Transport (Passive - Red Blood Cell), no gene assigned. PMID 21749716.
- H2O [cytosol] + THF [extracellular] <-> H2O [extracellular] + THF [cytosol]. Tetrahydrofolate Transport via Anion Antiport, encoded by V3C99_018879 or V3C99_018880. PMID 11375437, 14770311.
- THF [cytosol] <-> THF [mitochondria]. MAR03952, no gene assigned.
- THF [cytosol] <-> THF [lysosome]. MAR08134, no gene assigned.
- 2 chloride [extracellular] + Na+ [extracellular] + NH4+ [extracellular] -> 2 chloride [cytosol] + Na+ [cytosol] + NH4+ [cytosol]. MAR06526, encoded by V3C99_014311.
- chloride [extracellular] + NH4+ [extracellular] -> chloride [cytosol] + NH4+ [cytosol]. MAR06527, encoded by V3C99_009272.
- chloride [extracellular] + 2 iodide [cytosol] -> chloride [cytosol] + 2 iodide [extracellular]. MAR08671, encoded by V3C99_016608.
- iodide [extracellular] + Na+ [extracellular] -> iodide [cytosol] + Na+ [cytosol]. MAR06989, encoded by V3C99_009171.
- iodide [cytosol] -> iodide [extracellular]. MAR07739, encoded by V3C99_009171.
- iodide [extracellular] + 2 Na+ [extracellular] -> iodide [cytosol] + 2 Na+ [cytosol]. MAR08924, encoded by V3C99_009171.
- iodide [cytosol] <-> iodide [endoplasmic reticulum]. MAR06990, no gene assigned.
- alanine [extracellular] + chloride [extracellular] + 2 Na+ [extracellular] -> alanine [cytosol] + chloride [cytosol] + 2 Na+ [cytosol]. MAR09591, encoded by V3C99_002716.
- alanine [cytosol] + glycine [extracellular] <-> alanine [extracellular] + glycine [cytosol]. MAR05458, encoded by V3C99_007156. PMID 14770309, 14770310.
- alanine [extracellular] -> alanine [cytosol]. MAR05077, encoded by V3C99_000117 or V3C99_007156. PMID 12930836, 16288981, 911815, 10049700, 10574970, 11389679, 11557028, 11564694, 12824232, 14574404.
- alanine [cytosol] + glutamine [extracellular] <-> alanine [extracellular] + glutamine [cytosol]. MAR05473, encoded by V3C99_007156. PMID 14770309, 14770310.
- alanine [extracellular] + Na+ [extracellular] -> alanine [cytosol] + Na+ [cytosol]. MAR05305, encoded by V3C99_017115. PMID 12845534, 10823827, 11452978, 15632147.
- alanine [cytosol] + glycine [extracellular] + Na+ [extracellular] -> alanine [extracellular] + glycine [cytosol] + Na+ [cytosol]. MAR05587, encoded by V3C99_007156. PMID 14770309, 14770310.
- alanine [extracellular] + glycine [cytosol] + Na+ [extracellular] -> alanine [cytosol] + glycine [extracellular] + Na+ [cytosol]. MAR05602, encoded by V3C99_007156. PMID 14770309, 14770310.
- alanine [cytosol] + glutamine [extracellular] + Na+ [extracellular] -> alanine [extracellular] + glutamine [cytosol] + Na+ [cytosol]. MAR05618, encoded by V3C99_007156 or V3C99_017115. PMID 14770309, 14770310.
- alanine [extracellular] + glutamine [cytosol] + Na+ [extracellular] -> alanine [cytosol] + glutamine [extracellular] + Na+ [cytosol]. MAR05603, encoded by V3C99_007156 or V3C99_017115. PMID 14770309, 14770310.
- alanine [cytosol] + Na+ [extracellular] + serine [extracellular] -> alanine [extracellular] + Na+ [cytosol] + serine [cytosol]. MAR05633, encoded by V3C99_007156 or V3C99_017115. PMID 14770309, 14770310.
- alanine [extracellular] + Na+ [extracellular] + serine [cytosol] -> alanine [cytosol] + Na+ [cytosol] + serine [extracellular]. MAR05604, encoded by V3C99_007156 or V3C99_017115. PMID 14770309, 14770310.
- alanine [cytosol] + methionine [extracellular] + Na+ [extracellular] -> alanine [extracellular] + methionine [cytosol] + Na+ [cytosol]. MAR05648, encoded by V3C99_007156. PMID 14770309, 14770310.
- alanine [extracellular] + methionine [cytosol] + Na+ [extracellular] -> alanine [cytosol] + methionine [extracellular] + Na+ [cytosol]. MAR05605, encoded by V3C99_007156. PMID 14770309, 14770310.
- alanine [cytosol] + Na+ [extracellular] + tryptophan [extracellular] -> alanine [extracellular] + Na+ [cytosol] + tryptophan [cytosol]. MAR05663, encoded by V3C99_007156. PMID 14770309, 14770310.
- alanine [extracellular] + Na+ [extracellular] + tryptophan [cytosol] -> alanine [cytosol] + Na+ [cytosol] + tryptophan [extracellular]. MAR05606, encoded by V3C99_007156. PMID 14770309, 14770310.
- alanine [cytosol] + Na+ [extracellular] + phenylalanine [extracellular] -> alanine [extracellular] + Na+ [cytosol] + phenylalanine [cytosol]. MAR05678, encoded by V3C99_007156. PMID 14770309, 14770310.
- alanine [extracellular] + Na+ [extracellular] + phenylalanine [cytosol] -> alanine [cytosol] + Na+ [cytosol] + phenylalanine [extracellular]. MAR05607, encoded by V3C99_007156. PMID 14770309, 14770310.
- alanine [cytosol] + Na+ [extracellular] + tyrosine [extracellular] -> alanine [extracellular] + Na+ [cytosol] + tyrosine [cytosol]. MAR05693, encoded by V3C99_007156. PMID 14770309, 14770310.
- alanine [extracellular] + Na+ [extracellular] + tyrosine [cytosol] -> alanine [cytosol] + Na+ [cytosol] + tyrosine [extracellular]. MAR05608, encoded by V3C99_007156. PMID 14770309, 14770310.
- alanine [cytosol] + cysteine [extracellular] + Na+ [extracellular] -> alanine [extracellular] + cysteine [cytosol] + Na+ [cytosol]. MAR05708, encoded by V3C99_007156 or V3C99_017115. PMID 14770309, 14770310.
- alanine [extracellular] + cysteine [cytosol] + Na+ [extracellular] -> alanine [cytosol] + cysteine [extracellular] + Na+ [cytosol]. MAR05609, encoded by V3C99_007156 or V3C99_017115. PMID 14770309, 14770310.
- alanine [cytosol] + leucine [extracellular] + Na+ [extracellular] -> alanine [extracellular] + leucine [cytosol] + Na+ [cytosol]. MAR05723, encoded by V3C99_007156. PMID 14770309, 14770310.
- alanine [extracellular] + leucine [cytosol] + Na+ [extracellular] -> alanine [cytosol] + leucine [extracellular] + Na+ [cytosol]. MAR05610, encoded by V3C99_007156. PMID 14770309, 14770310.
- alanine [cytosol] + Na+ [extracellular] + proline [extracellular] -> alanine [extracellular] + Na+ [cytosol] + proline [cytosol]. MAR05738, encoded by V3C99_007156. PMID 14770309, 14770310.
- alanine [extracellular] + Na+ [extracellular] + proline [cytosol] -> alanine [cytosol] + Na+ [cytosol] + proline [extracellular]. MAR05611, encoded by V3C99_007156. PMID 14770309, 14770310.
- alanine [cytosol] + asparagine [extracellular] + Na+ [extracellular] -> alanine [extracellular] + asparagine [cytosol] + Na+ [cytosol]. MAR05753, encoded by V3C99_007156 or V3C99_017115. PMID 14770309, 14770310.
- alanine [extracellular] + asparagine [cytosol] + Na+ [extracellular] -> alanine [cytosol] + asparagine [extracellular] + Na+ [cytosol]. MAR05612, encoded by V3C99_007156 or V3C99_017115. PMID 14770309, 14770310.
- alanine [cytosol] + Na+ [extracellular] + valine [extracellular] -> alanine [extracellular] + Na+ [cytosol] + valine [cytosol]. MAR05768, encoded by V3C99_007156. PMID 14770309, 14770310.
- alanine [extracellular] + Na+ [extracellular] + valine [cytosol] -> alanine [cytosol] + Na+ [cytosol] + valine [extracellular]. MAR05613, encoded by V3C99_007156. PMID 14770309, 14770310.
- alanine [cytosol] + Na+ [extracellular] + threonine [extracellular] -> alanine [extracellular] + Na+ [cytosol] + threonine [cytosol]. MAR05783, encoded by V3C99_007156 or V3C99_017115. PMID 14770309, 14770310.
- alanine [extracellular] + Na+ [extracellular] + threonine [cytosol] -> alanine [cytosol] + Na+ [cytosol] + threonine [extracellular]. MAR05614, encoded by V3C99_007156 or V3C99_017115. PMID 14770309, 14770310.
- alanine [cytosol] + homoserine [extracellular] + Na+ [extracellular] -> alanine [extracellular] + homoserine [cytosol] + Na+ [cytosol]. MAR05798, encoded by V3C99_007156. PMID 14770309, 14770310.
- alanine [extracellular] + homoserine [cytosol] + Na+ [extracellular] -> alanine [cytosol] + homoserine [extracellular] + Na+ [cytosol]. MAR05615, encoded by V3C99_007156. PMID 14770309, 14770310.
- alanine [cytosol] + isoleucine [extracellular] + Na+ [extracellular] -> alanine [extracellular] + isoleucine [cytosol] + Na+ [cytosol]. MAR05813, encoded by V3C99_007156. PMID 14770309, 14770310.
- alanine [extracellular] + isoleucine [cytosol] + Na+ [extracellular] -> alanine [cytosol] + isoleucine [extracellular] + Na+ [cytosol]. MAR05616, encoded by V3C99_007156. PMID 14770309, 14770310.
- alanine [cytosol] + lysine [extracellular] -> alanine [extracellular] + lysine [cytosol]. MAR05908, encoded by V3C99_007156 and V3C99_011790. PMID 14770309, 14770310.
- alanine [extracellular] + lysine [cytosol] + Na+ [extracellular] -> alanine [cytosol] + lysine [extracellular] + Na+ [cytosol]. MAR05832, encoded by V3C99_007156. PMID 14770309, 14770310.
- alanine [cytosol] + arginine [extracellular] -> alanine [extracellular] + arginine [cytosol]. MAR05924, encoded by V3C99_007156 and V3C99_011790. PMID 14770309, 14770310.
- alanine [extracellular] + arginine [cytosol] + Na+ [extracellular] -> alanine [cytosol] + arginine [extracellular] + Na+ [cytosol]. MAR05833, encoded by V3C99_007156. PMID 14770309, 14770310.
- alanine [cytosol] + ornithine [extracellular] -> alanine [extracellular] + ornithine [cytosol]. MAR05940, encoded by V3C99_007156 and V3C99_011790. PMID 14770309, 14770310.
- alanine [extracellular] + Na+ [extracellular] + ornithine [cytosol] -> alanine [cytosol] + Na+ [cytosol] + ornithine [extracellular]. MAR05834, encoded by V3C99_007156. PMID 14770309, 14770310.
- alanine [cytosol] + histidine [extracellular] -> alanine [extracellular] + histidine [cytosol]. MAR05956, encoded by V3C99_007156 and V3C99_011790. PMID 14770309, 14770310.
- alanine [extracellular] + histidine [cytosol] + Na+ [extracellular] -> alanine [cytosol] + histidine [extracellular] + Na+ [cytosol]. MAR05835, encoded by V3C99_007156. PMID 14770309, 14770310.
- alanine [cytosol] + citrulline [extracellular] -> alanine [extracellular] + citrulline [cytosol]. MAR05972, encoded by V3C99_007156 and V3C99_011790. PMID 14770309, 14770310.
- alanine [extracellular] + citrulline [cytosol] + Na+ [extracellular] -> alanine [cytosol] + citrulline [extracellular] + Na+ [cytosol]. MAR05836, encoded by V3C99_007156. PMID 14770309, 14770310.
- alanine [cytosol] <-> alanine [peroxisome]. MAR04790, no gene assigned.
- alanine [lysosome] + H+ [lysosome] <-> alanine [cytosol] + H+ [cytosol]. L-Alanine Reversible Transport via Proton Symport, Lysosomal, encoded by V3C99_000117. PMID 11390972, 11959859.
- alanine [cytosol] + cystine [extracellular] -> alanine [extracellular] + cystine [cytosol]. Transport of L-Cystine (L-Alanine antiport) by B0, +At Transporter, encoded by V3C99_011790. PMID 10958334, 19184091, 18195088, 11546643.